Pathway: Tyrosine metabolism - Neobacillus oceani
KEGG pathway noce00350
Organism: Neobacillus oceani (Prokaryotes > Bacteria > Bacilli > Neobacillus)
Derived from the reference map by orthology, which does not show that the pathway is active here.
Only part of this genome's gene assignments is listed here.
Class: Metabolism > Amino acid metabolism

Reactions
  L-Tyrosine <=> 3-(4-Hydroxyphenyl)pyruvate. L-Tyrosine + 2-Oxoglutarate <=> 3-(4-Hydroxyphenyl)pyruvate + L-Glutamate (R00734, EC 2.6.1.9). Catalysed by histidinol-phosphate aminotransferase: hisC (V1499_12175), hisC (V1499_13775).
  Homogentisate => 4-Maleylacetoacetate. Homogentisate + Oxygen <=> 4-Maleylacetoacetate (R02519, EC 1.13.11.5). Catalysed by homogentisate 1,2-dioxygenase: V1499_18285.
  4-Fumarylacetoacetate => Acetoacetate + Fumarate. Acetoacetate + Fumarate <=> 4-Fumarylacetoacetate + H2O (R01364, EC 3.7.1.2). Catalysed by fumarylacetoacetase: fahA (V1499_18290).
  L-Tyrosine <=> 3-(4-Hydroxyphenyl)pyruvate. L-Tyrosine + H2O + NAD+ <=> 3-(4-Hydroxyphenyl)pyruvate + Ammonia + NADH + H+ (R09830, EC 1.4.1.20). Catalysed by phenylalanine dehydrogenase: V1499_12145.
